(R)-pantothenate biosynthesis in Legionella drozanskii LLAP-1

Class: Cofactor biosynthesis. Proteins placed by automatic annotation (unreviewed entries).

Sub-pathway: (R)-pantoate from 3-methyl-2-oxobutanoate
Step 1 of 2: 3-methyl-2-oxobutanoate hydroxymethyltransferase (EC 2.1.2.11). Genes: panB (Ldro_1559, A0A0W0SXB7)
  (6R)-5,10-methylene-5,6,7,8-tetrahydrofolate + 3-methyl-2-oxobutanoate + H2O = 2-dehydropantoate + (6S)-5,6,7,8-tetrahydrofolate [RHEA:11824]

Sub-pathway: (R)-pantothenate from (R)-pantoate and beta-alanine
Step 1 of 1: pantoate--beta-alanine ligase (AMP-forming) (EC 6.3.2.1). Genes: panC (Ldro_1560, A0A0W0SYC4)
  (R)-pantoate + beta-alanine + ATP = (R)-pantothenate + AMP + diphosphate + H(+) [RHEA:10912]
